A KEGG organism pathway
Organism: Trichophyton verrucosum (Eukaryotes > Fungi > Ascomycetes > Eurotiomycetes)
Genes are placed on KEGG's reference pathway by orthology. The organism may not use every step.

Reaction sequence 1:
1. 5-Phospho-alpha-D-ribose 1-diphosphate <=> 1-(5-Phospho-D-ribosyl)-ATP. 1-(5-Phospho-D-ribosyl)-ATP + Diphosphate <=> ATP + 5-Phospho-alpha-D-ribose 1-diphosphate (R01071, EC 2.4.2.17). Catalysed by ATP phosphoribosyltransferase: TRV_03217.
2. 1-(5-Phospho-D-ribosyl)-ATP => Phosphoribosyl-AMP. 1-(5-Phospho-D-ribosyl)-ATP + H2O <=> Phosphoribosyl-AMP + Diphosphate (R04035, EC 3.6.1.31). Catalysed by phosphoribosyl-ATP pyrophosphohydrolase / phosphoribosyl-AMP cyclohydrolase / histidinol dehydrogenase: TRV_06267.
3. Phosphoribosyl-AMP => 5-(5-Phospho-D-ribosylaminoformimino)-1-(5-phosphoribosyl)-imidazole-4-carboxamide. Phosphoribosyl-AMP + H2O <=> 5-(5-Phospho-D-ribosylaminoformimino)-1-(5-phosphoribosyl)-imidazole-4-carboxamide (R04037, EC 3.5.4.19). Catalysed by phosphoribosyl-ATP pyrophosphohydrolase / phosphoribosyl-AMP cyclohydrolase / histidinol dehydrogenase: TRV_06267.
4. 5-(5-Phospho-D-ribosylaminoformimino)-1-(5-phosphoribosyl)-imidazole-4-carboxamide <=> N-(5'-Phospho-D-1'-ribulosylformimino)-5-amino-1-(5''-phospho-D-ribosyl)-4-imidazolecarboxamide (R04640, EC 5.3.1.16). Catalysed by phosphoribosylformimino-5-aminoimidazole carboxamide ribotide isomerase: TRV_04874.
5. N-(5'-Phospho-D-1'-ribulosylformimino)-5-amino-1-(5''-phospho-D-ribosyl)-4-imidazolecarboxamide => D-erythro-1-(Imidazol-4-yl)glycerol 3-phosphate. N-(5'-Phospho-D-1'-ribulosylformimino)-5-amino-1-(5''-phospho-D-ribosyl)-4-imidazolecarboxamide + L-Glutamine <=> D-erythro-1-(Imidazol-4-yl)glycerol 3-phosphate + 1-(5'-Phosphoribosyl)-5-amino-4-imidazolecarboxamide + L-Glutamate (R04558, EC 4.3.2.10). Catalysed by imidazole glycerol-phosphate synthase: TRV_03046.
6. D-erythro-1-(Imidazol-4-yl)glycerol 3-phosphate => 3-(Imidazol-4-yl)-2-oxopropyl phosphate. D-erythro-1-(Imidazol-4-yl)glycerol 3-phosphate <=> 3-(Imidazol-4-yl)-2-oxopropyl phosphate + H2O (R03457, EC 4.2.1.19). Catalysed by imidazoleglycerol-phosphate dehydratase: TRV_04857.
7. 3-(Imidazol-4-yl)-2-oxopropyl phosphate <=> L-Histidinol phosphate. L-Histidinol phosphate + 2-Oxoglutarate <=> 3-(Imidazol-4-yl)-2-oxopropyl phosphate + L-Glutamate (R03243, EC 2.6.1.9). Catalysed by histidinol-phosphate aminotransferase: TRV_00928.
8. L-Histidinol phosphate => L-Histidinol. L-Histidinol phosphate + H2O <=> L-Histidinol + Orthophosphate (R03013, EC 3.1.3.15). Catalysed by histidinol-phosphatase (PHP family): TRV_01012.
9. L-Histidinol => L-Histidinal. L-Histidinol + NAD+ <=> L-Histidinal + NADH + H+ (R03012, EC 1.1.1.23). Catalysed by phosphoribosyl-ATP pyrophosphohydrolase / phosphoribosyl-AMP cyclohydrolase / histidinol dehydrogenase: TRV_06267.
10. L-Histidinal => L-Histidine. L-Histidinal + H2O + NAD+ <=> L-Histidine + NADH + H+ (R01163, EC 1.1.1.23). Catalysed by phosphoribosyl-ATP pyrophosphohydrolase / phosphoribosyl-AMP cyclohydrolase / histidinol dehydrogenase: TRV_06267.

Reaction sequence 2:
1. L-Histidine => Hercynine. L-Histidine + 3 S-Adenosyl-L-methionine + H+ <=> Hercynine + 3 S-Adenosyl-L-homocysteine (R01169, EC 2.1.1.44). Catalysed by L-histidine Nalpha-methyltransferase / hercynylcysteine S-oxide synthase: TRV_08045.
2. Hercynine => S-(Hercyn-2-yl)-L-cysteine S-oxide. Hercynine + L-Cysteine + Oxygen <=> S-(Hercyn-2-yl)-L-cysteine S-oxide + H2O (R11014, EC 1.21.3.10). Catalysed by L-histidine Nalpha-methyltransferase / hercynylcysteine S-oxide synthase: TRV_08045.
3. S-(Hercyn-2-yl)-L-cysteine S-oxide => Ergothioneine. S-(Hercyn-2-yl)-L-cysteine S-oxide + Reduced acceptor <=> Ergothioneine + Pyruvate + Ammonia + Acceptor (R11023, EC 4.4.1.36). Catalysed by hercynylcysteine S-oxide lyase: TRV_04094, TRV_07442.

Further reactions:
* Imidazole-4-acetaldehyde => Imidazole-4-acetate. Imidazole-4-acetaldehyde + NAD+ + H2O <=> Imidazole-4-acetate + NADH + H+ (R04065, EC 1.2.1.3). Catalysed by aldehyde dehydrogenase (NAD+): TRV_00129, TRV_03424.
* Carnosine => beta-Alanyl-N(pi)-methyl-L-histidine. S-Adenosyl-L-methionine + Carnosine <=> S-Adenosyl-L-homocysteine + beta-Alanyl-N(pi)-methyl-L-histidine (R02144, EC 2.1.1.22). Catalysed by carnosine N-methyltransferase: TRV_06809.

This pathway is Histidine metabolism - Trichophyton verrucosum.
KEGG pathway tve00340
Class: Metabolism > Amino acid metabolism

Modules complete in this genome:
* Histidine biosynthesis, PRPP => histidine (M00026)
* Ergothioneine biosynthesis, fungi, histidine => ergothioneine (M01061)
